A KEGG organism pathway
Organism: Streptomyces kanamyceticus (Prokaryotes > Bacteria > Actinomycetota > Streptomyces)
Projected from a reference pathway through KEGG orthologs, so not all of it need apply to this organism.

Reaction sequence 1
(1) Sulfate <=> Adenylyl sulfate. ATP + Sulfate <=> Diphosphate + Adenylyl sulfate (R00529, EC 2.7.7.4). Catalysed by sulfate adenylyltransferase subunit 1: CP970_09300; sulfate adenylyltransferase subunit 2: cysD (CP970_09295).
(2) Adenylyl sulfate => 3'-Phosphoadenylyl sulfate. ATP + Adenylyl sulfate <=> ADP + 3'-Phosphoadenylyl sulfate (R00509, EC 2.7.1.25). Catalysed by adenylylsulfate kinase: cysC (CP970_09290).
(3) 3'-Phosphoadenylyl sulfate => Sulfite. Thioredoxin + 3'-Phosphoadenylyl sulfate <=> Thioredoxin disulfide + Sulfite + Adenosine 3',5'-bisphosphate (R02021, EC 1.8.4.8). Catalysed by phosphoadenosine phosphosulfate reductase: CP970_09285.
(4) Sulfite <=> Hydrogen sulfide. Hydrogen sulfide + 3 NADP+ + 3 H2O <=> Sulfite + 3 NADPH + 3 H+ (R00858, EC 1.8.1.2). Catalysed by anaerobic sulfite reductase subunit B: CP970_03600. Alternatively: Hydrogen sulfide + 6 Oxidized ferredoxin + 3 H2O <=> Sulfite + 6 Reduced ferredoxin + 6 H+ (R00859, EC 1.8.7.1). Catalysed by sulfite reductase (ferredoxin): CP970_09275.

Further reactions
  O-Acetyl-L-serine + Hydrogen sulfide => L-Cysteine. O-Acetyl-L-serine + Hydrogen sulfide <=> L-Cysteine + Acetate (R00897, EC 2.5.1.47). Catalysed by cysteine synthase: CP970_38750.
  Thiosulfate => Tetrathionate. 2 Thiosulfate + Decylubiquinone <=> Tetrathionate + Decylubiquinol (R07177, EC 1.8.5.2). Catalysed by thiosulfate dehydrogenase (quinone) large subunit: CP970_16915, CP970_21320, CP970_24610.
  Sulfite <=> Hydrogen sulfide. Sulfite + 3 NADH + 3 H+ <=> Hydrogen sulfide + 3 NAD+ + 3 H2O (R10146). Catalysed by anaerobic sulfite reductase subunit B: CP970_03600.
  O-Succinyl-L-homoserine + Hydrogen sulfide => Succinate + L-Homocysteine. O-Succinyl-L-homoserine + Hydrogen sulfide <=> L-Homocysteine + Succinate (R01288, EC 2.5.1.48). Catalysed by cystathionine gamma-synthase: CP970_15820.
  Thiosulfate => Sulfite. Thiosulfate + Cyanide ion <=> Sulfite + Thiocyanate (R01931, EC 2.8.1.1). Catalysed by thiosulfate/3-mercaptopyruvate sulfurtransferase: CP970_11000, CP970_23305.
  Taurine => Sulfite. Taurine + 2-Oxoglutarate + Oxygen <=> Sulfite + Aminoacetaldehyde + Succinate + CO2 (R05320, EC 1.14.11.17). Catalysed by taurine dioxygenase: CP970_41250.
  Alkanesulfonate => Sulfite. Alkanesulfonate + Reduced FMN + Oxygen <=> Aldehyde + FMN + Sulfite + H2O (R07210, EC 1.14.14.5). Catalysed by alkanesulfonate monooxygenase: CP970_00890, CP970_04750, CP970_35550, CP970_40220.
  Methanesulfonic acid => Sulfite. Methanesulfonic acid + Reduced FMN + Oxygen <=> FMN + Sulfite + H2O + Formaldehyde (R10206, EC 1.14.14.34, 1.14.14.5). Catalysed by alkanesulfonate monooxygenase: CP970_00890, CP970_04750, CP970_35550, CP970_40220.

Other genes on the map
  CP970_04755: sulfonate ABC transporter substrate-binding protein [K15553]
  CP970_04770: ABC transporter substrate-binding protein [K15553]
  CP970_09305: aliphatic sulfonate ABC transporter substrate-binding protein [K15553]
  CP970_40225: ABC transporter substrate-binding protein [K15553]
  CP970_04765: ABC transporter permease [K15554]
  CP970_09315: ABC transporter permease [K15554]
  CP970_40235: ABC transporter permease [K15554]
  CP970_04760: ABC transporter ATP-binding protein [K15555; EC 7.6.2.14]
  CP970_09310: ABC transporter ATP-binding protein [K15555; EC 7.6.2.14]
  CP970_40230: ABC transporter ATP-binding protein [K15555; EC 7.6.2.14]

Name of this pathway: Sulfur metabolism - Streptomyces kanamyceticus
KEGG pathway ska00920
Class: Metabolism > Energy metabolism

Modules complete in this genome
  Assimilatory sulfate reduction, sulfate => H2S (M00176)
